Organism: Oryza sativa Japonica Group
Source: PlantRegMap

Genes with the motif in their promoter (733):
LOC_Os02g38830, LOC_Os04g18820, LOC_Os05g03320, LOC_Os11g18740, LOC_Os11g12640, LOC_Os03g50010, LOC_Os02g34660, LOC_Os08g28300, LOC_Os02g20760, LOC_Os12g21510, LOC_Os01g64320, LOC_Os02g49500, LOC_Os01g57460, LOC_Os07g17220, LOC_Os11g17070, LOC_Os03g62760, LOC_Os02g31922, LOC_Os09g23680, LOC_Os06g36060, LOC_Os01g24880, LOC_Os08g24830, LOC_Os04g55500, LOC_Os05g18410, LOC_Os01g46890, LOC_Os08g32720,
LOC_Os06g22860, LOC_Os08g34760, LOC_Os01g38070, LOC_Os06g11760, LOC_Os11g18320, LOC_Os04g28760, LOC_Os09g01660, LOC_Os04g24690, LOC_Os11g47990, LOC_Os11g44920, LOC_Os11g31970, LOC_Os02g54450, LOC_Os09g09710, LOC_Os06g17380, LOC_Os11g29960, LOC_Os02g31270, LOC_Os04g57680, LOC_Os01g06060, LOC_Os02g15580, LOC_Os07g22800, LOC_Os04g01124, LOC_Os11g15640, LOC_Os03g07490, LOC_Os02g10614, LOC_Os02g56600,
LOC_Os02g42760, LOC_Os11g46230, LOC_Os06g35450, LOC_Os05g15930, LOC_Os11g04880, LOC_Os12g36540, LOC_Os01g37720, LOC_Os12g08280, LOC_Os08g10550, LOC_Os01g04170, LOC_Os11g36350, LOC_Os11g42430, LOC_Os02g22090, LOC_Os08g13240, LOC_Os05g33720, LOC_Os11g15520, LOC_Os05g09010, LOC_Os11g27380, LOC_Os06g33420, LOC_Os03g31190, LOC_Os10g07430, LOC_Os05g30830, LOC_Os09g28660, LOC_Os01g39950, LOC_Os01g57450,
LOC_Os03g54210, LOC_Os09g28060, LOC_Os08g35140, LOC_Os03g46030, LOC_Os12g18150, LOC_Os02g10160, LOC_Os12g39920, LOC_Os05g23480, LOC_Os06g25070, LOC_Os08g16970, LOC_Os08g33270, LOC_Os09g08780, LOC_Os04g20320, LOC_Os05g34180, LOC_Os01g16740, LOC_Os09g27890, LOC_Os05g48050, LOC_Os10g27190, LOC_Os04g19710, LOC_Os06g03370, LOC_Os06g08280, LOC_Os02g58350, LOC_Os06g17040, LOC_Os04g14090, LOC_Os06g02360,
LOC_Os01g23390, LOC_Os07g17600, LOC_Os05g46530, LOC_Os10g38274, LOC_Os03g28090, LOC_Os10g34064, LOC_Os04g12460, LOC_Os06g24200, LOC_Os07g02180, LOC_Os10g37468, LOC_Os03g07770, LOC_Os04g52850, LOC_Os01g38530, LOC_Os06g49560, LOC_Os02g14560, LOC_Os12g34016, LOC_Os03g07040, LOC_Os10g33954, LOC_Os08g08360, LOC_Os05g36130, LOC_Os02g53860, LOC_Os11g12650, LOC_Os06g22740, LOC_Os05g11650, LOC_Os10g38070,
LOC_Os10g09270, LOC_Os06g34590, LOC_Os01g10080, LOC_Os08g10770, LOC_Os01g43450, LOC_Os02g20510, LOC_Os12g07150, LOC_Os07g07960, LOC_Os05g49380, LOC_Os03g55230, LOC_Os02g41810, LOC_Os07g23944, LOC_Os07g33200, LOC_Os01g57870, LOC_Os12g23760, LOC_Os05g13740, LOC_Os08g02270, LOC_Os09g10390, LOC_Os04g58990, LOC_Os08g13120, LOC_Os04g11290, LOC_Os11g04870, LOC_Os02g25840, LOC_Os05g04600, LOC_Os01g23520,
LOC_Os04g51300, LOC_Os07g36790, LOC_Os01g24910, LOC_Os07g43730, LOC_Os10g38100, LOC_Os05g44170, LOC_Os04g17150, LOC_Os02g44440, LOC_Os03g51700, LOC_Os11g19880, LOC_Os02g16520, LOC_Os01g32830, LOC_Os03g42060, LOC_Os08g29450, LOC_Os02g10830, LOC_Os02g15910, LOC_Os04g55850, LOC_Os04g06280, LOC_Os06g40540, LOC_Os07g42470, LOC_Os11g06980, LOC_Os01g59670, LOC_Os06g40740, LOC_Os11g26750, LOC_Os04g43824,
LOC_Os04g28700, LOC_Os07g24240, LOC_Os05g22670, LOC_Os05g06230, LOC_Os07g37750, LOC_Os11g28030, LOC_Os03g24560, LOC_Os06g32080, LOC_Os04g13220, LOC_Os10g29650, LOC_Os07g39380, LOC_Os12g37360, LOC_Os07g45070, LOC_Os07g20400, LOC_Os12g43290, LOC_Os11g13540, LOC_Os03g03630, LOC_Os12g28177, LOC_Os10g01480, LOC_Os07g31960, LOC_Os08g25360, LOC_Os09g38840, LOC_Os03g56724, LOC_Os09g09360, LOC_Os12g13870,
LOC_Os01g33204, LOC_Os03g19340, LOC_Os02g27110, LOC_Os08g26860, LOC_Os03g09270, LOC_Os09g04160, LOC_Os08g08930, LOC_Os12g01850, LOC_Os06g05540, LOC_Os07g39260, LOC_Os11g37100, LOC_Os03g63680, LOC_Os04g08800, LOC_Os11g42010, LOC_Os04g05080, LOC_Os08g16370, LOC_Os05g51150, LOC_Os02g24830, LOC_Os08g01950, LOC_Os03g06670, LOC_Os05g39800, LOC_Os08g43980, LOC_Os06g29870, LOC_Os07g48410, LOC_Os01g43774,
LOC_Os04g58080, LOC_Os09g14400, LOC_Os08g18980, LOC_Os11g15220, LOC_Os07g18720, LOC_Os03g08430, LOC_Os06g23670, LOC_Os03g21360, LOC_Os04g33120, LOC_Os03g31200, LOC_Os10g02240, LOC_Os02g24598, LOC_Os08g15320, LOC_Os02g29860, LOC_Os05g33900, LOC_Os10g13800, LOC_Os04g01230, LOC_Os07g13550, LOC_Os05g15810, LOC_Os05g08770, LOC_Os03g07570, LOC_Os01g36229, LOC_Os11g30960, LOC_Os07g39020, LOC_Os09g19270,
LOC_Os12g20070, LOC_Os04g01420, LOC_Os01g71390, LOC_Os11g32640, LOC_Os07g27210, LOC_Os07g35170, LOC_Os05g12610, LOC_Os10g42830, LOC_Os07g20370, LOC_Os07g30210, LOC_Os10g23100, LOC_Os10g27370, LOC_Os07g37720, LOC_Os06g07932, LOC_Os04g11140, LOC_Os09g01290, LOC_Os06g48690, LOC_Os01g03452, LOC_Os12g12780, LOC_Os08g18920, LOC_Os01g05890, LOC_Os09g13300, LOC_Os06g11560, LOC_Os12g33952, LOC_Os01g21300,
LOC_Os12g37570, LOC_Os04g02340, LOC_Os08g02220, LOC_Os08g38250, LOC_Os11g01100, LOC_Os10g31340, LOC_Os03g20670, LOC_Os10g28560, LOC_Os09g11090, LOC_Os10g29450, LOC_Os11g17080, LOC_Os04g40510, LOC_Os03g31570, LOC_Os07g18820, LOC_Os09g03800, LOC_Os02g58770, LOC_Os08g40310, LOC_Os05g41480, LOC_Os08g22210, LOC_Os08g38480, LOC_Os01g24730, LOC_Os07g17080, LOC_Os03g57340, LOC_Os08g27580, LOC_Os02g01450,
LOC_Os06g01730, LOC_Os06g43980, LOC_Os08g27660, LOC_Os03g25930, LOC_Os05g30080, LOC_Os10g37180, LOC_Os04g57470, LOC_Os06g39750, LOC_Os06g16260, LOC_Os03g49900, LOC_Os10g26660, LOC_Os06g16360, LOC_Os11g29120, LOC_Os11g05080, LOC_Os02g38300, LOC_Os06g12360, LOC_Os07g12430, LOC_Os07g23660, LOC_Os12g17820, LOC_Os01g11700, LOC_Os08g03480, LOC_Os04g06640, LOC_Os05g11220, LOC_Os11g03880, LOC_Os03g56630,
LOC_Os11g40540, LOC_Os09g16180, LOC_Os02g48870, LOC_Os05g27770, LOC_Os01g08770, LOC_Os11g09760, LOC_Os06g03340, LOC_Os09g25330, LOC_Os04g57690, LOC_Os06g06200, LOC_Os08g39880, LOC_Os03g61580, LOC_Os05g24480, LOC_Os01g25450, LOC_Os01g01689, LOC_Os04g57480, LOC_Os02g19880, LOC_Os03g46430, LOC_Os05g03740, LOC_Os08g29310, LOC_Os03g11440, LOC_Os12g31210, LOC_Os08g17580, LOC_Os07g25520, LOC_Os04g30820,
LOC_Os02g25700, LOC_Os06g28510, LOC_Os07g14710, LOC_Os11g31600, LOC_Os12g26444, LOC_Os03g53960, LOC_Os03g45820, LOC_Os05g34280, LOC_Os11g29770, LOC_Os08g06400, LOC_Os05g41795, LOC_Os12g43300, LOC_Os03g63670, LOC_Os12g29640, LOC_Os01g65790, LOC_Os06g49190, LOC_Os04g03620, LOC_Os01g39700, LOC_Os12g17400, LOC_Os05g16230, LOC_Os07g04890, LOC_Os04g28480, LOC_Os10g26700, LOC_Os11g16640, LOC_Os11g19000,
LOC_Os03g49030, LOC_Os07g23780, LOC_Os06g48490, LOC_Os11g33100, LOC_Os03g07950, LOC_Os02g57730, LOC_Os03g04480, LOC_Os09g28500, LOC_Os03g20190, LOC_Os07g29780, LOC_Os07g27220, LOC_Os01g36510, LOC_Os07g25490, LOC_Os10g31520, LOC_Os01g47650, LOC_Os08g07040, LOC_Os05g29030, LOC_Os01g37390, LOC_Os02g45000, LOC_Os03g33074, LOC_Os12g23360, LOC_Os12g41890, LOC_Os12g03690, LOC_Os01g35290, LOC_Os01g35970,
LOC_Os08g22550, LOC_Os02g28920, LOC_Os11g02020, LOC_Os08g38600, LOC_Os07g05330, LOC_Os05g48620, LOC_Os05g32340, LOC_Os10g33630, LOC_Os11g29190, LOC_Os01g73700, LOC_Os11g42500, LOC_Os01g43630, LOC_Os05g03640, LOC_Os08g10970, LOC_Os06g18100, LOC_Os02g46950, LOC_Os08g31020, LOC_Os07g09914, LOC_Os06g33520, LOC_Os06g14900, LOC_Os12g38620, LOC_Os10g21070, LOC_Os11g18130, LOC_Os07g12040, LOC_Os09g01130,
LOC_Os09g12820, LOC_Os05g19980, LOC_Os07g20180, LOC_Os03g14915, LOC_Os10g34240, LOC_Os12g23480, LOC_Os08g03980, LOC_Os05g26550, LOC_Os03g63840, LOC_Os05g14770, LOC_Os05g50710, LOC_Os02g48210, LOC_Os01g13150, LOC_Os08g15800, LOC_Os08g17720, LOC_Os07g12070, LOC_Os11g26880, LOC_Os07g40530, LOC_Os08g21710, LOC_Os02g11750, LOC_Os10g08790, LOC_Os01g01100, LOC_Os01g37410, LOC_Os08g30110, LOC_Os11g37230,
LOC_Os01g08170, LOC_Os08g35700, LOC_Os06g22800, LOC_Os08g26380, LOC_Os12g12310, LOC_Os06g51110, LOC_Os09g38000, LOC_Os12g01100, LOC_Os01g07550, LOC_Os01g43380, LOC_Os07g16000, LOC_Os11g34200, LOC_Os06g14430, LOC_Os09g18310, LOC_Os08g36590, LOC_Os02g01110, LOC_Os10g33710, LOC_Os09g35630, LOC_Os08g08650, LOC_Os12g27390, LOC_Os06g15430, LOC_Os04g54600, LOC_Os11g17120, LOC_Os02g36850, LOC_Os05g26330,
LOC_Os12g19830, LOC_Os07g09780, LOC_Os10g04030, LOC_Os06g05060, LOC_Os01g14730, LOC_Os09g08140, LOC_Os08g14890, LOC_Os12g36490, LOC_Os02g10860, LOC_Os08g07020, LOC_Os04g19620, LOC_Os07g15230, LOC_Os08g09030, LOC_Os01g43220, LOC_Os12g19840, LOC_Os05g03090, LOC_Os01g34830, LOC_Os04g44790, LOC_Os08g21570, LOC_Os07g32150, LOC_Os06g39080, LOC_Os02g27050, LOC_Os05g46580, LOC_Os08g25240, LOC_Os02g56530,
LOC_Os06g06180, LOC_Os06g01700, LOC_Os12g31410, LOC_Os06g10910, LOC_Os12g03210, LOC_Os10g21060, LOC_Os12g14660, LOC_Os02g38574, LOC_Os11g05394, LOC_Os01g20150, LOC_Os10g39210, LOC_Os02g50550, LOC_Os09g01800, LOC_Os08g36510, LOC_Os04g57300, LOC_Os02g12570, LOC_Os09g32360, LOC_Os03g25380, LOC_Os05g26640, LOC_Os01g09020, LOC_Os08g28490, LOC_Os03g61870, LOC_Os01g58810, LOC_Os08g17710, LOC_Os07g40986,
LOC_Os07g28440, LOC_Os05g07180, LOC_Os10g35080, LOC_Os11g19810, LOC_Os10g39140, LOC_Os10g19830, LOC_Os05g41150, LOC_Os11g32700, LOC_Os08g02400, LOC_Os06g46140, LOC_Os02g51060, LOC_Os12g07770, LOC_Os01g42270, LOC_Os10g40430, LOC_Os01g40400, LOC_Os12g26660, LOC_Os09g37958, LOC_Os04g22090, LOC_Os06g08400, LOC_Os09g33960, LOC_Os02g20920, LOC_Os10g34704, LOC_Os04g23830, LOC_Os11g24680, LOC_Os07g02140,
LOC_Os07g15490, LOC_Os06g27620, LOC_Os01g17060, LOC_Os07g10600, LOC_Os01g67740, LOC_Os06g06190, LOC_Os10g26650, LOC_Os12g28137, LOC_Os05g32650, LOC_Os08g19870, LOC_Os10g02509, LOC_Os03g02910, LOC_Os09g28750, LOC_Os12g24350, LOC_Os01g27910, LOC_Os05g37940, LOC_Os04g49900, LOC_Os04g55140, LOC_Os11g23736, LOC_Os09g04550, LOC_Os04g11070, LOC_Os12g37740, LOC_Os01g04180, LOC_Os03g14500, LOC_Os08g03110,
LOC_Os08g39560, LOC_Os11g16660, LOC_Os06g29330, LOC_Os02g14450, LOC_Os02g38920, LOC_Os04g44580, LOC_Os01g10400, LOC_Os03g10840, LOC_Os05g34914, LOC_Os01g35370, LOC_Os06g12490, LOC_Os11g41420, LOC_Os04g54200, LOC_Os01g11510, LOC_Os08g01380, LOC_Os08g08070, LOC_Os12g33170, LOC_Os05g31740, LOC_Os08g14280, LOC_Os05g12360, LOC_Os01g57160, LOC_Os09g02890, LOC_Os07g49080, LOC_Os02g03030, LOC_Os03g14260,
LOC_Os07g30380, LOC_Os10g07982, LOC_Os01g73840, LOC_Os02g06470, LOC_Os12g27310, LOC_Os12g42370, LOC_Os01g46950, LOC_Os03g61570, LOC_Os01g60920, LOC_Os03g20610, LOC_Os04g22580, LOC_Os07g11500, LOC_Os01g66870, LOC_Os04g58910, LOC_Os07g28980, LOC_Os10g05270, LOC_Os12g13620, LOC_Os02g13230, LOC_Os01g61580, LOC_Os05g40680, LOC_Os08g15560, LOC_Os11g48070, LOC_Os07g32280, LOC_Os12g44150, LOC_Os07g28100,
LOC_Os07g10150, LOC_Os03g12670, LOC_Os09g21980, LOC_Os12g09550, LOC_Os03g04910, LOC_Os07g13050, LOC_Os01g74180, LOC_Os12g27320, LOC_Os06g05770, LOC_Os12g17230, LOC_Os09g16270, LOC_Os02g10560, LOC_Os05g07190, LOC_Os11g20239, LOC_Os11g23760, LOC_Os08g28570, LOC_Os08g31940, LOC_Os04g17930, LOC_Os11g12560, LOC_Os07g25120, LOC_Os06g05450, LOC_Os04g57490, LOC_Os09g23980, LOC_Os03g47480, LOC_Os07g41050,
LOC_Os06g08120, LOC_Os08g01440, LOC_Os12g37980, LOC_Os04g22730, LOC_Os06g36050, LOC_Os04g42230, LOC_Os05g20940, LOC_Os03g43460, LOC_Os02g19320, LOC_Os12g38290, LOC_Os11g03860, LOC_Os09g12150, LOC_Os02g33530, LOC_Os03g01350, LOC_Os07g13760, LOC_Os04g47970, LOC_Os10g06740, LOC_Os11g08500, LOC_Os10g39880, LOC_Os04g13364, LOC_Os03g15310, LOC_Os09g38050, LOC_Os10g07626, LOC_Os03g17520, LOC_Os04g54630,
LOC_Os12g43860, LOC_Os07g43080, LOC_Os03g40950, LOC_Os12g43490, LOC_Os04g28350, LOC_Os01g24140, LOC_Os11g44310, LOC_Os02g19710, LOC_Os04g26350, LOC_Os02g42610, LOC_Os04g17140, LOC_Os03g29222, LOC_Os12g35260, LOC_Os06g04220, LOC_Os06g51440, LOC_Os12g34980, LOC_Os04g13400, LOC_Os03g36110, LOC_Os06g23250, LOC_Os06g21660, LOC_Os02g22380, LOC_Os11g02920, LOC_Os09g13820, LOC_Os04g41650, LOC_Os03g07270,
LOC_Os03g13130, LOC_Os11g24824, LOC_Os10g08720, LOC_Os08g43790, LOC_Os03g25890, LOC_Os10g27180, LOC_Os07g30480, LOC_Os03g38470, LOC_Os03g11320, LOC_Os10g37640, LOC_Os04g04210, LOC_Os02g36505, LOC_Os02g55950, LOC_Os11g43130, LOC_Os10g39200, LOC_Os07g11350, LOC_Os08g07700, LOC_Os01g03440, LOC_Os03g33700, LOC_Os05g33980, LOC_Os07g41330, LOC_Os09g11050, LOC_Os02g44450, LOC_Os10g28970, LOC_Os04g03870,
LOC_Os12g10800, LOC_Os09g11710, LOC_Os06g32070, LOC_Os06g13210, LOC_Os07g41090, LOC_Os06g33410, LOC_Os08g31520, LOC_Os03g07260

Regulon: LOC_Os01g54210 targets
